KDO(2)-lipid A biosynthesis in Rhodoferax fermentans

Class: Glycolipid biosynthesis. Proteins placed by automatic annotation (unreviewed entries).

Other members. Genes: acpP (RF819_05705, A0A1T1AQE3)
